Organism: Brassica rapa
Source: PlantRegMap
Method: promoter motif matches that lie in conserved elements or pass the FunTFBS conservation filter

Targets with a functional binding site (FunTFBS) (582):
LOC103829164, LOC103850429, LOC103853700, LOC103871053, LOC103841587, LOC103871139, LOC103850361, LOC103866672, LOC103872970, LOC103851595, LOC103834465, LOC103839440, LOC103843028, LOC103868872, LOC103835933, LOC103849000, LOC103845271, LOC103874510, LOC103870895, LOC103842199, LOC103864014, LOC103843700, LOC103860803, LOC103848569, LOC103862963,
LOC103836491, LOC103851631, LOC103834858, LOC103829558, LOC103829119, LOC103862969, LOC103852375, LOC103864688, LOC103866532, LOC103830844, LOC103854982, LOC103845247, LOC103846352, LOC103874434, LOC103846786, LOC103862788, LOC103860646, LOC103847508, LOC103865728, LOC103834532, LOC103830860, LOC103836645, LOC103843641, LOC103841740, LOC103858562,
LOC103840646, LOC103849243, LOC103842361, LOC103841707, LOC103844362, LOC103872468, LOC103855686, LOC103837187, LOC103838959, LOC103855929, LOC103872123, LOC103847419, LOC103843681, LOC103853226, LOC103865652, LOC103834396, LOC103874938, LOC103864270, LOC103837787, LOC103830278, TRNAA-CGC, LOC103834366, LOC103849359, LOC103847575, LOC103866504,
LOC103835904, TRNAK-UUU, LOC103840966, LOC103841986, LOC103855296, LOC103854427, LOC103837897, LOC103834778, LOC103853864, TRNAM-CAU, LOC103858107, LOC103869740, LOC103845414, LOC103868259, LOC103847659, LOC103832011, LOC103852552, LOC103870528, LOC103862325, LOC103843274, LOC103865747, LOC103870739, LOC103872124, LOC103874363, LOC103872090,
LOC103847205, LOC103872518, LOC103850857, LOC103836489, LOC103853345, LOC103863808, LOC103842559, LOC103851066, LOC103851434, LOC103861416, LOC103855051, LOC103853641, LOC103855059, LOC103831560, LOC103846909, LOC103874540, LOC103831316, LOC103841515, LOC103860691, LOC103862879, LOC103869664, LOC103836669, LOC103838305, LOC103835203, LOC103873642,
LOC103829989, LOC103865863, LOC103838204, LOC103852053, LOC103843869, LOC103829828, LOC103866792, LOC103862368, LOC103870184, LOC103863504, LOC103841284, LOC103859358, LOC103853382, LOC103835201, LOC103837550, LOC103868926, LOC103829201, LOC103858241, LOC103860458, LOC103856689, LOC103852672, LOC103854464, LOC103836938, LOC103859886, LOC103835316,
LOC103851782, LOC103830351, LOC103872129, LOC103835280, LOC103867212, LOC103861075, TRNAL-CAG, LOC103837239, LOC103867130, LOC103847119, LOC103842207, LOC103829790, LOC103847555, LOC103869718, LOC103869449, LOC103844062, LOC103836550, LOC103829958, LOC103870525, LOC103843738, LOC103859759, LOC103842129, LOC103847914, LOC103854266, LOC103839511,
LOC103828930, LOC103870307, LOC103858269, LOC103870345, LOC103830938, LOC103860955, LOC103845615, LOC103872287, LOC103843816, TRNAG-GCC, LOC103854506, LOC103837741, LOC103846430, LOC103845099, LOC103827676, LOC103847841, LOC103836455, LOC103832066, LOC103861518, LOC103856826, LOC103870294, LOC103870619, LOC103856120, LOC103875084, LOC103842785,
LOC103859040, LOC103848425, LOC103843518, LOC103841216, LOC103835610, LOC103840670, LOC103842689, LOC103859570, LOC103855308, LOC103836086, LOC103868920, LOC103843505, LOC103856694, LOC103861071, LOC103838238, LOC103836464, LOC103845631, LOC103849775, LOC103837231, LOC103854114, LOC103839260, LOC103841163, LOC103856362, LOC103871868, LOC103869489,
LOC103865677, LOC103869709, LOC103844465, LOC103866853, LOC103874487, LOC103833699, LOC103834141, LOC103845657, LOC103844196, LOC103839096, LOC103870658, LOC103842429, LOC103831911, LOC103849253, LOC103851228, LOC103866383, LOC103870893, LOC103874316, LOC103866700, LOC103875386, LOC103858415, LOC103839367, LOC103830438, LOC103851388, LOC103862272,
LOC103839105, LOC103851269, LOC103842690, LOC103859887, LOC103855255, LOC103834312, LOC103842441, LOC103858294, LOC103842244, LOC103844198, LOC103871418, LOC103871018, LOC103858739, LOC103840022, LOC103868617, LOC103861568, LOC103874539, LOC103859410, LOC103856952, LOC103874382, LOC103837738, LOC103831909, LOC103847980, LOC103863604, LOC103851268,
LOC103845049, LOC103864337, LOC103844208, LOC103859299, LOC103831007, LOC103850903, LOC103872613, LOC103861569, LOC103833244, LOC103862582, LOC103855172, LOC103842306, LOC103851258, LOC103872275, LOC103859414, LOC103869265, LOC103831899, LOC103859411, LOC103827583, LOC103859262, LOC103875226, LOC103853276, LOC103827515, LOC103857489, LOC103874907,
LOC103861136, LOC103854459, LOC103845546, LOC103861619, LOC103249150, TRNAR-ACG, LOC103850285, LOC103858836, LOC103837217, LOC103845248, LOC103846844, LOC103838240, LOC103842045, LOC103851725, LOC103849296, LOC103865181, LOC103870942, LOC103855911, LOC103842730, LOC103829232, LOC103873248, LOC103831890, LOC103873833, LOC103845117, LOC103837717,
LOC103840970, LOC103873088, LOC103849767, LOC103858385, LOC103850545, LOC103874470, LOC103846694, LOC103828504, LOC103859268, LOC103832954, LOC103846034, LOC103859286, LOC103832276, LOC103855090, LOC103870443, LOC103843815, LOC103832949, LOC103861382, LOC103857128, LOC103847452, LOC103870491, LOC103861118, LOC103831860, LOC103868925, LOC103843958,
LOC103871597, LOC103860166, LOC103873881, LOC103873196, LOC103861085, LOC103830579, LOC103840175, LOC103872080, LOC103841308, LOC103851724, LOC103844234, LOC103870425, LOC103873976, LOC103858052, LOC103859761, LOC103845100, LOC103848033, LOC103860660, LOC103841661, LOC103863807, LOC103852014, LOC103841319, LOC103874699, LOC103864310, LOC103874743,
LOC103853946, LOC103845327, LOC103832540, LOC103835742, LOC103832060, LOC103853257, LOC103834865, LOC103841283, LOC103836872, LOC103847962, LOC103852164, LOC103859765, LOC103857242, LOC103845144, LOC103829952, LOC103869882, LOC103875451, LOC103845230, LOC103851765, LOC103830049, LOC103843275, LOC103844149, LOC103852906, LOC103836441, LOC103865500,
LOC103872306, LOC103846535, LOC103853121, LOC103859787, LOC103844603, LOC103866697, LOC103862001, LOC103831453, LOC103856801, LOC103839366, LOC103864177, LOC103857079, LOC103844070, LOC103841026, LOC103851721, LOC103836707, LOC103837997, LOC103847087, LOC103871921, LOC103831053, LOC103855290, LOC103839622, LOC103834476, LOC103855455, LOC103829556,
LOC103856126, LOC103870894, LOC103833399, LOC103874071, LOC103842414, LOC103860170, LOC103835935, LOC103851573, LOC103833739, LOC103874132, LOC103864899, LOC103866990, LOC103835484, LOC103855789, LOC103859167, LOC103827747, LOC103831868, LOC103854463, LOC103845623, LOC103870348, LOC103835821, LOC103870284, LOC103851636, LOC103863485, LOC103859319,
LOC103833503, LOC103844868, LOC103834105, LOC103835588, LOC103828579, LOC103849206, LOC103854583, LOC103855900, LOC103860557, LOC103867115, LOC103837571, LOC103849290, LOC103830723, LOC103858405, LOC103869103, LOC103873923, LOC103845001, LOC103837110, LOC103857342, TRNAV-AAC, LOC103856187, LOC103872031, LOC103863277, LOC103871858, LOC103855131,
LOC103851414, LOC103855458, LOC103842040, LOC103853831, LOC103863997, LOC103838203, LOC103832837, LOC103847168, LOC103855574, LOC103868496, LOC103849537, LOC103867175, LOC103867082, LOC103843633, LOC103857520, LOC103828437, LOC103828733, LOC103862420, LOC103835558, LOC103834207, LOC103830467, LOC103866682, LOC103845047, LOC103832258, LOC103849863,
LOC103831287, LOC103849197, LOC103866559, LOC103846289, LOC103834876, LOC103855684, LOC103872617, LOC103848777, LOC103869796, LOC103855651, LOC103837310, LOC103842879, LOC103841818, LOC103831658, LOC103855258, LOC103874045, LOC103827735, LOC103874901, LOC103870596, LOC103867715, LOC103831720, LOC103858470, LOC103837569, LOC103857739, LOC103827626,
LOC103873700, LOC103872580, LOC103837961, LOC103874327, LOC103872568, LOC103834884, LOC103843027, LOC103870264, LOC103859404, LOC103844063, LOC103873201, LOC103871000, LOC103872567, LOC103833578, LOC103868731, LOC103872447, LOC103846234, LOC103871228, LOC103860558, LOC103853997, LOC103849289, LOC103856522, LOC103870442, LOC103853829, LOC103864215,
LOC103873870, LOC103855877, LOC103838908, LOC103843670, LOC103856361, LOC103845891, LOC103853457, LOC103831424, LOC103866950, LOC103872752, LOC103866152, LOC103874402, LOC103851486, LOC103854496, LOC103874169, LOC103860084, LOC103845185, LOC103866501, LOC103870682, LOC103849859, LOC103860443, LOC103841554, LOC103856750, LOC103858108, TRNAW-CCA,
LOC103856461, LOC103831043, LOC103857775, LOC103872046, LOC103843973, LOC103868865, LOC103834206

Targets with a motif in a conserved element (1488):
LOC103827510 LOC103827555 LOC103827600 LOC103827604 LOC103827606 LOC103827608 LOC103827616 LOC103827627 LOC103827638 LOC103827656 LOC103827664 LOC103827675 LOC103827745 LOC103827790 LOC103827803 LOC103827837 LOC103827885 LOC103827950 LOC103827954 LOC103827991 LOC103828023 LOC103828051 LOC103828093 LOC103828105 LOC103828109
LOC103828137 LOC103828147 LOC103828169 LOC103828172 LOC103828393 LOC103828407 LOC103828434 LOC103828453 LOC103828498 LOC103828507 LOC103828547 LOC103828555 LOC103828556 LOC103828558 LOC103828565 LOC103828577 LOC103828779 LOC103828829 LOC103828928 LOC103828964 LOC103829038 LOC103829063 LOC103829081 LOC103829085 LOC103829116
LOC103829143 LOC103829151 LOC103829196 LOC103829200 LOC103829334 LOC103829429 LOC103829455 LOC103829469 LOC103829517 LOC103829527 LOC103829546 LOC103829574 LOC103829668 LOC103829810 LOC103829820 LOC103829841 LOC103829941 LOC103829942 LOC103829960 LOC103829973 LOC103829976 LOC103830097 LOC103830102 LOC103830178 LOC103830254
LOC103830261 LOC103830281 LOC103830284 LOC103830295 LOC103830304 LOC103830329 LOC103830344 LOC103830367 LOC103830370 LOC103830395 LOC103830397 LOC103830398 LOC103830444 LOC103830492 LOC103830504 LOC103830543 LOC103830590 LOC103830622 LOC103830632 LOC103830654 LOC103830661 LOC103830729 LOC103830755 LOC103830759 LOC103830761
LOC103830806 LOC103830817 LOC103830832 LOC103830872 LOC103830895 LOC103830982 LOC103831019 LOC103831049 LOC103831094 LOC103831307 LOC103831463 LOC103831530 LOC103831542 LOC103831544 LOC103831575 LOC103831595 LOC103831597 LOC103831647 LOC103831682 LOC103831683 LOC103831688 LOC103831704 LOC103831753 LOC103831756 LOC103831793
LOC103831803 LOC103831863 LOC103831867 LOC103831881 LOC103831920 LOC103831978 LOC103831979 LOC103831993 LOC103832043 LOC103832063 LOC103832101 LOC103832115 LOC103832118 LOC103832165 LOC103832170 LOC103832216 LOC103832220 LOC103832225 LOC103832310 LOC103832311 LOC103832342 LOC103832350 LOC103832353 LOC103832365 LOC103832366
LOC103832375 LOC103832384 LOC103832397 LOC103832441 LOC103832461 LOC103832474 LOC103832483 LOC103832499 LOC103832556 LOC103832557 LOC103832579 LOC103832610 LOC103832713 LOC103832766 LOC103832768 LOC103832772 LOC103832839 LOC103832873 LOC103832876 LOC103832884 LOC103832970 LOC103833050 LOC103833124 LOC103833166 LOC103833187
LOC103833190 LOC103833420 LOC103833482 LOC103833528 LOC103833543 LOC103833554 LOC103833701 LOC103833703 LOC103833737 LOC103833745 LOC103833787 LOC103833810 LOC103833828 LOC103833834 LOC103833848 LOC103833891 LOC103833900 LOC103833979 LOC103834005 LOC103834101 LOC103834111 LOC103834112 LOC103834128 LOC103834156 LOC103834191
LOC103834192 LOC103834253 LOC103834426 LOC103834440 LOC103834441 LOC103834507 LOC103834517 LOC103834528 LOC103834543 LOC103834589 LOC103834625 LOC103834658 LOC103834664 LOC103834696 LOC103834721 LOC103835029 LOC103835101 LOC103835133 LOC103835147 LOC103835208 LOC103835209 LOC103835252 LOC103835288 LOC103835289 LOC103835303
LOC103835335 LOC103835398 LOC103835400 LOC103835470 LOC103835526 LOC103835566 LOC103835676 LOC103835693 LOC103835694 LOC103835740 LOC103835800 LOC103835824 LOC103835831 LOC103835849 LOC103835853 LOC103835863 LOC103835892 LOC103835899 LOC103835901 LOC103835965 LOC103835997 LOC103836005 LOC103836006 LOC103836025 LOC103836037
LOC103836044 LOC103836045 LOC103836051 LOC103836060 LOC103836085 LOC103836159 LOC103836190 LOC103836198 LOC103836205 LOC103836282 LOC103836284 LOC103836312 LOC103836414 LOC103836416 LOC103836440 LOC103836512 LOC103836514 LOC103836565 LOC103836609 LOC103836630 LOC103836638 LOC103836697 LOC103836703 LOC103836718 LOC103836719
LOC103836854 LOC103836876 LOC103836892 LOC103836944 LOC103837007 LOC103837051 LOC103837076 LOC103837142 LOC103837176 LOC103837186 LOC103837367 LOC103837369 LOC103837370 LOC103837434 LOC103837476 LOC103837477 LOC103837503 LOC103837509 LOC103837515 LOC103837540 LOC103837581 LOC103837601 LOC103837602 LOC103837603 LOC103837606
LOC103837667 LOC103837669 LOC103837704 LOC103837776 LOC103837845 LOC103837852 LOC103837868 LOC103837871 LOC103837904 LOC103837971 LOC103837974 LOC103838043 LOC103838079 LOC103838115 LOC103838116 LOC103838138 LOC103838164 LOC103838340 LOC103838652 LOC103838881 LOC103838956 LOC103839051 LOC103839067 LOC103839075 LOC103839107
LOC103839144 LOC103839174 LOC103839176 LOC103839188 LOC103839189 LOC103839198 LOC103839436 LOC103839449 LOC103839501 LOC103839533 LOC103839539 LOC103839604 LOC103839644 LOC103839688 LOC103839746 LOC103839780 LOC103839903 LOC103840010 LOC103840034 LOC103840178 LOC103840347 LOC103840391 LOC103840392 LOC103840397 LOC103840431
LOC103840453 LOC103840485 LOC103840487 LOC103840509 LOC103840678 LOC103840737 LOC103840828 LOC103840913 LOC103840945 LOC103840994 LOC103840996 LOC103841053 LOC103841125 LOC103841134 LOC103841143 LOC103841148 LOC103841150 LOC103841159 LOC103841160 LOC103841188 LOC103841222 LOC103841232 LOC103841311 LOC103841360 LOC103841361
LOC103841366 LOC103841367 LOC103841396 LOC103841437 LOC103841454 LOC103841482 LOC103841507 LOC103841511 LOC103841528 LOC103841529 LOC103841579 LOC103841639 LOC103841689 LOC103841694 LOC103841699 LOC103841705 LOC103841734 LOC103841749 LOC103841764 LOC103841808 LOC103841843 LOC103841851 LOC103841927 LOC103842082 LOC103842092
LOC103842098 LOC103842112 LOC103842117 LOC103842144 LOC103842175 LOC103842177 LOC103842178 LOC103842183 LOC103842248 LOC103842254 LOC103842255 LOC103842277 LOC103842303 LOC103842317 LOC103842348 LOC103842355 LOC103842358 LOC103842416 LOC103842445 LOC103842498 LOC103842499 LOC103842508 LOC103842541 LOC103842550 LOC103842575
LOC103842584 LOC103842629 LOC103842632 LOC103842696 LOC103842716 LOC103842846 LOC103842850 LOC103842855 LOC103842873 LOC103842904 LOC103842906 LOC103842991 LOC103843008 LOC103843266 LOC103843350 LOC103843356 LOC103843375 LOC103843376 LOC103843418 LOC103843424 LOC103843434 LOC103843447 LOC103843464 LOC103843467 LOC103843489
LOC103843497 LOC103843500 LOC103843515 LOC103843547 LOC103843591 LOC103843593 LOC103843638 LOC103843649 LOC103843654 LOC103843671 LOC103843672 LOC103843674 LOC103843752 LOC103843771 LOC103843775 LOC103843811 LOC103843818 LOC103843819 LOC103843827 LOC103843828 LOC103843854 LOC103843955 LOC103843956 LOC103844014 LOC103844015
LOC103844019 LOC103844064 LOC103844080 LOC103844113 LOC103844178 LOC103844233 LOC103844258 LOC103844259 LOC103844287 LOC103844320 LOC103844332 LOC103844385 LOC103844391 LOC103844400 LOC103844401 LOC103844412 LOC103844556 LOC103844558 LOC103844582 LOC103844636 LOC103844699 LOC103844776 LOC103844789 LOC103844845 LOC103844847
LOC103844873 LOC103844997 LOC103845003 LOC103845035 LOC103845084 LOC103845095 LOC103845181 LOC103845218 LOC103845221 LOC103845235 LOC103845250 LOC103845252 LOC103845253 LOC103845307 LOC103845369 LOC103845415 LOC103845416 LOC103845449 LOC103845461 LOC103845516 LOC103845519 LOC103845524 LOC103845554 LOC103845603 LOC103845613
LOC103845618 LOC103845672 LOC103845700 LOC103845706 LOC103845712 LOC103845721 LOC103845727 LOC103845765 LOC103845766 LOC103845822 LOC103845826 LOC103845888 LOC103845896 LOC103845930 LOC103845980 LOC103846080 LOC103846098 LOC103846141 LOC103846190 LOC103846208 LOC103846211 LOC103846258 LOC103846285 LOC103846293 LOC103846309
LOC103846334 LOC103846374 LOC103846383 LOC103846389 LOC103846400 LOC103846403 LOC103846443 LOC103846452 LOC103846467 LOC103846468 LOC103846498 LOC103846514 LOC103846520 LOC103846584 LOC103846587 LOC103846641 LOC103846643 LOC103846753 LOC103846757 LOC103846760 LOC103846766 LOC103846822 LOC103846873 LOC103846898 LOC103846902
LOC103846906 LOC103846943 LOC103846968 LOC103846972 LOC103846975 LOC103847043 LOC103847073 LOC103847083 LOC103847088 LOC103847090 LOC103847121 LOC103847123 LOC103847133 LOC103847139 LOC103847158 LOC103847159 LOC103847166 LOC103847167 LOC103847173 LOC103847184 LOC103847190 LOC103847201 LOC103847227 LOC103847236 LOC103847244
LOC103847250 LOC103847264 LOC103847268 LOC103847272 LOC103847307 LOC103847338 LOC103847360 LOC103847362 LOC103847366 LOC103847368 LOC103847414 LOC103847417 LOC103847420 LOC103847442 LOC103847462 LOC103847483 LOC103847521 LOC103847524 LOC103847541 LOC103847558 LOC103847576 LOC103847595 LOC103847598 LOC103847690 LOC103847942
LOC103847968 LOC103848014 LOC103848046 LOC103848055 LOC103848069 LOC103848231 LOC103848511 LOC103848765 LOC103848811 LOC103848816 LOC103848861 LOC103848884 LOC103848907 LOC103848908 LOC103848914 LOC103848933 LOC103849071 LOC103849145 LOC103849153 LOC103849211 LOC103849612 LOC103849661 LOC103849665 LOC103849710 LOC103849728
LOC103849753 LOC103849773 LOC103849864 LOC103849909 LOC103850040 LOC103850054 LOC103850074 LOC103850105 LOC103850180 LOC103850226 LOC103850233 LOC103850236 LOC103850293 LOC103850318 LOC103850359 LOC103850402 LOC103850415 LOC103850471 LOC103850513 LOC103850517 LOC103850572 LOC103850575 LOC103850584 LOC103850585 LOC103850602
LOC103850610 LOC103850612 LOC103850620 LOC103850651 LOC103850676 LOC103850677 LOC103850679 LOC103850681 LOC103850699 LOC103850708 LOC103850710 LOC103850744 LOC103850780 LOC103850792 LOC103850800 LOC103850804 LOC103850821 LOC103850873 LOC103850909 LOC103850920 LOC103850953 LOC103850961 LOC103850981 LOC103850983 LOC103851009
LOC103851028 LOC103851069 LOC103851096 LOC103851121 LOC103851184 LOC103851210 LOC103851274 LOC103851301 LOC103851318 LOC103851319 LOC103851332 LOC103851333 LOC103851385 LOC103851431 LOC103851432 LOC103851458 LOC103851468 LOC103851524 LOC103851526 LOC103851535 LOC103851552 LOC103851606 LOC103851720 LOC103851746 LOC103851788
LOC103851798 LOC103851799 LOC103851867 LOC103851903 LOC103851924 LOC103851973 LOC103852010 LOC103852060 LOC103852153 LOC103852157 LOC103852176 LOC103852481 LOC103852551 LOC103852628 LOC103852714 LOC103852724 LOC103852725 LOC103852780 LOC103852792 LOC103852845 LOC103852869 LOC103852899 LOC103852945 LOC103852968 LOC103853027
LOC103853083 LOC103853221 LOC103853240 LOC103853248 LOC103853266 LOC103853281 LOC103853303 LOC103853336 LOC103853367 LOC103853422 LOC103853469 LOC103853496 LOC103853527 LOC103853534 LOC103853592 LOC103853752 LOC103853789 LOC103853790 LOC103853859 LOC103853877 LOC103853903 LOC103853955 LOC103853956 LOC103854005 LOC103854015
LOC103854053 LOC103854137 LOC103854138 LOC103854186 LOC103854213 LOC103854303 LOC103854311 LOC103854324 LOC103854344 LOC103854347 LOC103854349 LOC103854362 LOC103854436 LOC103854469 LOC103854470 LOC103854473 LOC103854554 LOC103854560 LOC103854575 LOC103854633 LOC103854645 LOC103854661 LOC103854684 LOC103854713 LOC103854779
LOC103854862 LOC103854863 LOC103854940 LOC103854978 LOC103855039 LOC103855058 LOC103855068 LOC103855085 LOC103855135 LOC103855136 LOC103855195 LOC103855214 LOC103855215 LOC103855236 LOC103855268 LOC103855275 LOC103855327 LOC103855358 LOC103855380 LOC103855399 LOC103855416 LOC103855428 LOC103855445 LOC103855502 LOC103855522
LOC103855570 LOC103855586 LOC103855617 LOC103855618 LOC103855636 LOC103855654 LOC103855704 LOC103855730 LOC103855759 LOC103855763 LOC103855785 LOC103855811 LOC103855817 LOC103855818 LOC103855845 LOC103855860 LOC103855867 LOC103855880 LOC103855882 LOC103855940 LOC103855974 LOC103855984 LOC103855991 LOC103856080 LOC103856249
LOC103856268 LOC103856301 LOC103856302 LOC103856304 LOC103856312 LOC103856378 LOC103856456 LOC103856493 LOC103856511 LOC103856512 LOC103856513 LOC103856528 LOC103856545 LOC103856557 LOC103856579 LOC103856593 LOC103856635 LOC103856715 LOC103856717 LOC103856720 LOC103856741 LOC103856761 LOC103856835 LOC103856869 LOC103856897
LOC103857012 LOC103857063 LOC103857071 LOC103857077 LOC103857182 LOC103857198 LOC103857241 LOC103857243 LOC103857361 LOC103857373 LOC103857379 LOC103857402 LOC103857404 LOC103857406 LOC103857554 LOC103857555 LOC103857597 LOC103857606 LOC103857607 LOC103857624 LOC103857659 LOC103857670 LOC103857686 LOC103857702 LOC103857850
LOC103857877 LOC103858048 LOC103858066 LOC103858068 LOC103858112 LOC103858114 LOC103858120 LOC103858123 LOC103858135 LOC103858136 LOC103858142 LOC103858343 LOC103858432 LOC103858446 LOC103858479 LOC103858508 LOC103858512 LOC103858515 LOC103858678 LOC103858682 LOC103858687 LOC103858779 LOC103858803 LOC103858848 LOC103858863
LOC103858883 LOC103858885 LOC103858887 LOC103858900 LOC103858915 LOC103858979 LOC103858984 LOC103858995 LOC103859011 LOC103859024 LOC103859028 LOC103859044 LOC103859047 LOC103859057 LOC103859060 LOC103859086 LOC103859089 LOC103859100 LOC103859102 LOC103859109 LOC103859125 LOC103859128 LOC103859132 LOC103859142 LOC103859198
LOC103859267 LOC103859287 LOC103859288 LOC103859293 LOC103859294 LOC103859302 LOC103859322 LOC103859327 LOC103859328 LOC103859331 LOC103859351 LOC103859388 LOC103859409 LOC103859413 LOC103859417 LOC103859418 LOC103859419 LOC103859454 LOC103859466 LOC103859542 LOC103859554 LOC103859582 LOC103859616 LOC103859623 LOC103859633
LOC103859653 LOC103859689 LOC103859721 LOC103859748 LOC103859752 LOC103859770 LOC103859808 LOC103859834 LOC103859846 LOC103859855 LOC103859895 LOC103859958 LOC103859959 LOC103860007 LOC103860037 LOC103860073 LOC103860154 LOC103860158 LOC103860312 LOC103860319 LOC103860359 LOC103860386 LOC103860430 LOC103860512 LOC103860562
LOC103860637 LOC103860644 LOC103860749 LOC103860812 LOC103860826 LOC103860878 LOC103860907 LOC103860940 LOC103860950 LOC103861040 LOC103861113 LOC103861182 LOC103861234 LOC103861247 LOC103861314 LOC103861499 LOC103861512 LOC103861535 LOC103861600 LOC103861618 LOC103861630 LOC103861699 LOC103861834 LOC103861866 LOC103861891
LOC103861911 LOC103861949 LOC103861952 LOC103862009 LOC103862019 LOC103862024 LOC103862037 LOC103862094 LOC103862112 LOC103862163 LOC103862165 LOC103862233 LOC103862248 LOC103862267 LOC103862295 LOC103862351 LOC103862372 LOC103862411 LOC103862412 LOC103862481 LOC103862490 LOC103862536 LOC103862568 LOC103862617 LOC103862621
LOC103862717 LOC103862719 LOC103862749 LOC103862768 LOC103862769 LOC103862770 LOC103862890 LOC103862891 LOC103862917 LOC103862927 LOC103862970 LOC103863020 LOC103863082 LOC103863124 LOC103863131 LOC103863158 LOC103863195 LOC103863223 LOC103863245 LOC103863270 LOC103863315 LOC103863374 LOC103863384 LOC103863405 LOC103863423
LOC103863424 LOC103863425 LOC103863426 LOC103863427 LOC103863428 LOC103863495 LOC103863507 LOC103863613 LOC103863649 LOC103863746 LOC103863853 LOC103863944 LOC103864015 LOC103864032 LOC103864105 LOC103864119 LOC103864139 LOC103864160 LOC103864199 LOC103864253 LOC103864256 LOC103864260 LOC103864263 LOC103864265 LOC103864288
LOC103864291 LOC103864292 LOC103864343 LOC103864356 LOC103864425 LOC103864431 LOC103864465 LOC103864484 LOC103864509 LOC103864521 LOC103864545 LOC103864558 LOC103864672 LOC103864699 LOC103864713 LOC103864740 LOC103864743 LOC103864783 LOC103864859 LOC103864885 LOC103864952 LOC103865027 LOC103865044 LOC103865085 LOC103865113
LOC103865165 LOC103865282 LOC103865283 LOC103865311 LOC103865327 LOC103865336 LOC103865340 LOC103865395 LOC103865428 LOC103865438 LOC103865457 LOC103865484 LOC103865496 LOC103865544 LOC103865559 LOC103865588 LOC103865589 LOC103865591 LOC103865658 LOC103865678 LOC103865704 LOC103865709 LOC103865722 LOC103865723 LOC103865740
LOC103865746 LOC103865774 LOC103865786 LOC103865828 LOC103865835 LOC103865855 LOC103865906 LOC103865917 LOC103865964 LOC103865991 LOC103866030 LOC103866104 LOC103866111 LOC103866115 LOC103866117 LOC103866118 LOC103866208 LOC103866238 LOC103866240 LOC103866241 LOC103866282 LOC103866360 LOC103866365 LOC103866366 LOC103866388
LOC103866402 LOC103866410 LOC103866420 LOC103866446 LOC103866464 LOC103866480 LOC103866495 LOC103866496 LOC103866547 LOC103866607 LOC103866620 LOC103866654 LOC103866680 LOC103866694 LOC103866759 LOC103866772 LOC103866774 LOC103866875 LOC103866896 LOC103866930 LOC103866931 LOC103866935 LOC103866961 LOC103866981 LOC103867055
LOC103867058 LOC103867103 LOC103867114 LOC103867135 LOC103867171 LOC103867174 LOC103867182 LOC103867243 LOC103867272 LOC103867324 LOC103867378 LOC103867393 LOC103867396 LOC103867407 LOC103867471 LOC103867502 LOC103867518 LOC103867519 LOC103867521 LOC103867665 LOC103867700 LOC103867765 LOC103867816 LOC103867839 LOC103867867
LOC103867877 LOC103867900 LOC103867948 LOC103867960 LOC103867968 LOC103868049 LOC103868051 LOC103868064 LOC103868071 LOC103868098 LOC103868110 LOC103868135 LOC103868237 LOC103868279 LOC103868359 LOC103868360 LOC103868377 LOC103868378 LOC103868382 LOC103868409 LOC103868498 LOC103868499 LOC103868550 LOC103868558 LOC103868618
LOC103868622 LOC103868649 LOC103868757 LOC103868931 LOC103868950 LOC103868951 LOC103868982 LOC103869018 LOC103869034 LOC103869116 LOC103869362 LOC103869374 LOC103869377 LOC103869412 LOC103869452 LOC103869485 LOC103869531 LOC103869566 LOC103869567 LOC103869578 LOC103869595 LOC103869601 LOC103869699 LOC103869852 LOC103869868
LOC103869869 LOC103869884 LOC103869941 LOC103869950 LOC103870023 LOC103870088 LOC103870102 LOC103870104 LOC103870130 LOC103870195 LOC103870207 LOC103870223 LOC103870261 LOC103870262 LOC103870293 LOC103870302 LOC103870304 LOC103870305 LOC103870308 LOC103870376 LOC103870456 LOC103870457 LOC103870468 LOC103870511 LOC103870529
LOC103870533 LOC103870544 LOC103870578 LOC103870581 LOC103870586 LOC103870624 LOC103870633 LOC103870666 LOC103870675 LOC103870706 LOC103870712 LOC103870713 LOC103870725 LOC103870742 LOC103870778 LOC103870808 LOC103870829 LOC103870837 LOC103870888 LOC103870966 LOC103870970 LOC103870973 LOC103870976 LOC103870986 LOC103871034
LOC103871068 LOC103871069 LOC103871093 LOC103871109 LOC103871151 LOC103871190 LOC103871217 LOC103871282 LOC103871367 LOC103871371 LOC103871373 LOC103871408 LOC103871434 LOC103871480 LOC103871481 LOC103871526 LOC103871539 LOC103871585 LOC103871591 LOC103871618 LOC103871620 LOC103871626 LOC103871628 LOC103871655 LOC103871741
LOC103871750 LOC103871797 LOC103871799 LOC103871813 LOC103871838 LOC103871882 LOC103871885 LOC103871886 LOC103871897 LOC103871898 LOC103871983 LOC103872035 LOC103872038 LOC103872088 LOC103872122 LOC103872142 LOC103872195 LOC103872208 LOC103872315 LOC103872332 LOC103872336 LOC103872338 LOC103872390 LOC103872403 LOC103872434
LOC103872472 LOC103872473 LOC103872566 LOC103872571 LOC103872590 LOC103872591 LOC103872635 LOC103872709 LOC103872715 LOC103872740 LOC103872745 LOC103872763 LOC103872766 LOC103872785 LOC103872846 LOC103872855 LOC103872895 LOC103872904 LOC103872938 LOC103872950 LOC103873001 LOC103873002 LOC103873014 LOC103873043 LOC103873046
LOC103873049 LOC103873141 LOC103873170 LOC103873188 LOC103873205 LOC103873224 LOC103873281 LOC103873310 LOC103873407 LOC103873416 LOC103873568 LOC103873726 LOC103873727 LOC103873735 LOC103873754 LOC103873755 LOC103873761 LOC103873803 LOC103873835 LOC103873839 LOC103873859 LOC103873861 LOC103873863 LOC103873865 LOC103873902
LOC103873957 LOC103873979 LOC103873992 LOC103874059 LOC103874147 LOC103874166 LOC103874210 LOC103874225 LOC103874226 LOC103874313 LOC103874343 LOC103874418 LOC103874455 LOC103874525 LOC103874564 LOC103874579 LOC103874586 LOC103874641 LOC103874756 LOC103874757 LOC103874902 LOC103874909 LOC103874914 LOC103874985 LOC103874988
LOC103874990 LOC103874992 LOC103875031 LOC103875055 LOC103875083 LOC103875164 LOC103875220 LOC103875244 LOC103875259 LOC103875287 LOC103875289 LOC103875290 LOC103875346 LOC103875394 LOC103875395 LOC103875416 LOC103875430 TRNAA-UGC TRNAC-GCA TRNAE-UUC TRNAF-GAA TRNAG-CCC TRNAH-GUG TRNAI-AAU TRNAL-AAG
TRNAN-GUU TRNAP-UGG TRNAQ-CUG TRNAR-UCG TRNAS-AGA TRNAS-CGA TRNAS-GCU TRNAS-UGA TRNASTOP-CUA TRNAT-AGU TRNAT-CGU TRNAT-UGU TRNAY-GUA

Regulon: LOC103867515 targets
Product: ethylene-responsive transcription factor ERF112
